Organism: Juglans regia
Source: PlantRegMap (part 4 of 4)
Method: promoter scan with the factor's binding motif, no further support

Genes with the motif in their promoter, continued:
WALNUT_00007664 WALNUT_00000203 WALNUT_00002454 WALNUT_00022505 WALNUT_00018243 WALNUT_00001456 WALNUT_00016153 WALNUT_00000824 WALNUT_00004897 WALNUT_00026736 WALNUT_00017011 WALNUT_00007569 WALNUT_00017990 WALNUT_00020004 WALNUT_00007759 WALNUT_00020052 WALNUT_00024926 WALNUT_00013844 WALNUT_00017129 WALNUT_00031345 WALNUT_00006270 WALNUT_00031210 WALNUT_00007281 WALNUT_00024746 WALNUT_00014571
WALNUT_00015910 WALNUT_00014209 WALNUT_00024836 WALNUT_00017553 WALNUT_00018914 WALNUT_00009728 WALNUT_00022073 WALNUT_00016723 WALNUT_00026869 WALNUT_00022178 WALNUT_00000784 WALNUT_00011566 WALNUT_00020106 WALNUT_00015020 WALNUT_00002098 WALNUT_00011671 WALNUT_00011976 WALNUT_00029178 WALNUT_00012226 WALNUT_00001060 WALNUT_00010597 WALNUT_00005140 WALNUT_00003875 WALNUT_00020442 WALNUT_00006220
WALNUT_00000373 WALNUT_00004125 WALNUT_00026209 WALNUT_00007305 WALNUT_00007215 WALNUT_00000294 WALNUT_00022212 WALNUT_00005407 WALNUT_00025723 WALNUT_00006905 WALNUT_00004496 WALNUT_00005187 WALNUT_00015790 WALNUT_00024818 WALNUT_00007459 WALNUT_00018493 WALNUT_00012556 WALNUT_00004792 WALNUT_00022310 WALNUT_00026015 WALNUT_00001997 WALNUT_00009587 WALNUT_00001804 WALNUT_00019991 WALNUT_00027232
WALNUT_00017121 WALNUT_00002580 WALNUT_00023101 WALNUT_00021252 WALNUT_00007809 WALNUT_00021849 WALNUT_00023026 WALNUT_00017952 WALNUT_00030098 WALNUT_00003948 WALNUT_00019030 WALNUT_00019209 WALNUT_00011662 WALNUT_00032161 WALNUT_00029962 WALNUT_00024658 WALNUT_00023517 WALNUT_00006748 WALNUT_00023844 WALNUT_00004175 WALNUT_00023927 WALNUT_00025865 WALNUT_00028737 WALNUT_00013935 WALNUT_00000118
WALNUT_00005047 WALNUT_00000936 WALNUT_00017376 WALNUT_00013209 WALNUT_00015239 WALNUT_00021570 WALNUT_00029829 WALNUT_00025916 WALNUT_00024856 WALNUT_00013660 WALNUT_00028596 WALNUT_00003259 WALNUT_00027748 WALNUT_00021471 WALNUT_00020996 WALNUT_00029522 WALNUT_00014652 WALNUT_00028848 WALNUT_00031731 WALNUT_00010126 WALNUT_00012739 WALNUT_00008587 WALNUT_00022447 WALNUT_00009954 WALNUT_00012850
WALNUT_00001916 WALNUT_00022086 WALNUT_00007357 WALNUT_00007992 WALNUT_00006493 WALNUT_00030145 WALNUT_00008469 WALNUT_00029693 WALNUT_00026217 WALNUT_00009001 WALNUT_00017840 WALNUT_00025895 WALNUT_00004947 WALNUT_00019371 WALNUT_00008943 WALNUT_00024542 WALNUT_00010079 WALNUT_00019801 WALNUT_00005454 WALNUT_00018525 WALNUT_00018716 WALNUT_00012273 WALNUT_00018540 WALNUT_00011376 WALNUT_00010276
WALNUT_00000097 WALNUT_00027294 WALNUT_00005304 WALNUT_00020757 WALNUT_00013300 WALNUT_00018113 WALNUT_00026630 WALNUT_00004660 WALNUT_00028220 WALNUT_00011938 WALNUT_00020376 WALNUT_00000024 WALNUT_00008753 WALNUT_00006885 WALNUT_00015197 WALNUT_00003700 WALNUT_00021978 WALNUT_00016540 WALNUT_00015371 WALNUT_00017633 WALNUT_00013305 WALNUT_00001592 WALNUT_00027051 WALNUT_00024235 WALNUT_00011344
WALNUT_00021428 WALNUT_00021947 WALNUT_00012898 WALNUT_00010221 WALNUT_00008854 WALNUT_00005892 WALNUT_00012635 WALNUT_00027213 WALNUT_00010852 WALNUT_00030705 WALNUT_00024376 WALNUT_00027331 WALNUT_00006751 WALNUT_00020953 WALNUT_00010621 WALNUT_00023673 WALNUT_00023805 WALNUT_00000512 WALNUT_00028193 WALNUT_00021707 WALNUT_00001156 WALNUT_00014850 WALNUT_00019154 WALNUT_00000849 WALNUT_00014621
WALNUT_00018568 WALNUT_00030454 WALNUT_00008046 WALNUT_00011916 WALNUT_00004099 WALNUT_00020734 WALNUT_00019168 WALNUT_00016479 WALNUT_00011222 WALNUT_00027145 WALNUT_00004053 WALNUT_00006274 WALNUT_00002996 WALNUT_00028123 WALNUT_00030334 WALNUT_00002237 WALNUT_00009520 WALNUT_00026076 WALNUT_00009544 WALNUT_00021936 WALNUT_00023299 WALNUT_00026911 WALNUT_00004943 WALNUT_00013771 WALNUT_00023677
WALNUT_00014554 WALNUT_00026310 WALNUT_00017267 WALNUT_00004077 WALNUT_00001162 WALNUT_00017857 WALNUT_00004164 WALNUT_00007764 WALNUT_00016223 WALNUT_00009641 WALNUT_00012895 WALNUT_00018131 WALNUT_00021155 WALNUT_00022915 WALNUT_00023181 WALNUT_00005540 WALNUT_00023636 WALNUT_00025074 WALNUT_00015231 WALNUT_00013273 WALNUT_00015537 WALNUT_00016632 WALNUT_00000368 WALNUT_00014340 WALNUT_00025258
WALNUT_00030603 WALNUT_00004162 WALNUT_00013688 WALNUT_00024249 WALNUT_00011284 WALNUT_00026358 WALNUT_00013956 WALNUT_00017652 WALNUT_00007255 WALNUT_00004560 WALNUT_00023431 WALNUT_00010180 WALNUT_00008983 WALNUT_00012716 WALNUT_00017808 WALNUT_00004250 WALNUT_00013351 WALNUT_00026491 WALNUT_00007573 WALNUT_00002245 WALNUT_00011758 WALNUT_00002553 WALNUT_00006793 WALNUT_00015100 WALNUT_00031754
WALNUT_00028685 WALNUT_00029508 WALNUT_00029976 WALNUT_00017822 WALNUT_00024808 WALNUT_00003106 WALNUT_00021763 WALNUT_00012020 WALNUT_00015811 WALNUT_00014436 WALNUT_00029170 WALNUT_00022269 WALNUT_00021214 WALNUT_00002692 WALNUT_00003762 WALNUT_00015783 WALNUT_00015485 WALNUT_00029666 WALNUT_00010099 WALNUT_00007089 WALNUT_00017685 WALNUT_00028228 WALNUT_00000104 WALNUT_00008633 WALNUT_00003976
WALNUT_00020062 WALNUT_00018197 WALNUT_00000631 WALNUT_00004979 WALNUT_00010416 WALNUT_00026474 WALNUT_00010616 WALNUT_00030683 WALNUT_00017869 WALNUT_00005459 WALNUT_00026606 WALNUT_00020357 WALNUT_00000712 WALNUT_00018513 WALNUT_00000844 WALNUT_00025040 WALNUT_00021212 WALNUT_00014784 WALNUT_00014807 WALNUT_00001056 WALNUT_00028552 WALNUT_00009788 WALNUT_00020167 WALNUT_00018473 WALNUT_00022598
WALNUT_00014591 WALNUT_00019208 WALNUT_00020377 WALNUT_00024739 WALNUT_00026216 WALNUT_00027905 WALNUT_00026884 WALNUT_00029377 WALNUT_00001891 WALNUT_00025954 WALNUT_00001556 WALNUT_00007172 WALNUT_00024285 WALNUT_00015996 WALNUT_00004040 WALNUT_00010082 WALNUT_00014668 WALNUT_00025498 WALNUT_00017879 WALNUT_00020857 WALNUT_00030171 WALNUT_00022201 WALNUT_00000188 WALNUT_00008532 WALNUT_00032278
WALNUT_00020698 WALNUT_00018392 WALNUT_00023670 WALNUT_00023042 WALNUT_00013022 WALNUT_00021503 WALNUT_00008951 WALNUT_00005614 WALNUT_00025104 WALNUT_00011538 WALNUT_00015859 WALNUT_00007499 WALNUT_00020367 WALNUT_00009066 WALNUT_00012362 WALNUT_00027972 WALNUT_00003682 WALNUT_00000194 WALNUT_00012731 WALNUT_00006083 WALNUT_00026722 WALNUT_00018385 WALNUT_00028064 WALNUT_00008880 WALNUT_00025898
WALNUT_00027360 WALNUT_00022946 WALNUT_00015757 WALNUT_00013489 WALNUT_00022207 WALNUT_00008156 WALNUT_00012019 WALNUT_00004962 WALNUT_00013295 WALNUT_00016674 WALNUT_00019648 WALNUT_00006181 WALNUT_00023657 WALNUT_00012424 WALNUT_00007877 WALNUT_00011583 WALNUT_00023526 WALNUT_00010578 WALNUT_00023194 WALNUT_00029943 WALNUT_00000072 WALNUT_00005897 WALNUT_00009644 WALNUT_00027129 WALNUT_00002088
WALNUT_00001524 WALNUT_00005186 WALNUT_00000307 WALNUT_00014453 WALNUT_00021491 WALNUT_00010650 WALNUT_00006909 WALNUT_00018890 WALNUT_00024031 WALNUT_00012300 WALNUT_00012431 WALNUT_00014352 WALNUT_00026223 WALNUT_00025254 WALNUT_00001274 WALNUT_00012570 WALNUT_00025004 WALNUT_00018573 WALNUT_00010938 WALNUT_00010552 WALNUT_00024975 WALNUT_00006782 WALNUT_00010013 WALNUT_00003690 WALNUT_00000002
WALNUT_00013129 WALNUT_00029010 WALNUT_00014797 WALNUT_00010646 WALNUT_00002445 WALNUT_00009585 WALNUT_00027631 WALNUT_00017051 WALNUT_00013026 WALNUT_00023075 WALNUT_00009767 WALNUT_00000883 WALNUT_00020592 WALNUT_00008126 WALNUT_00029171 WALNUT_00000020 WALNUT_00002870 WALNUT_00027599 WALNUT_00019323 WALNUT_00005103 WALNUT_00002780 WALNUT_00023148 WALNUT_00032256 WALNUT_00011298 WALNUT_00029315
WALNUT_00019992 WALNUT_00003185 WALNUT_00022006 WALNUT_00021259 WALNUT_00016221 WALNUT_00012268 WALNUT_00012914 WALNUT_00010025 WALNUT_00004179 WALNUT_00016017 WALNUT_00014397 WALNUT_00022726 WALNUT_00015049 WALNUT_00019519 WALNUT_00009034 WALNUT_00008316 WALNUT_00028825 WALNUT_00009488 WALNUT_00019461 WALNUT_00017712 WALNUT_00001447 WALNUT_00003265 WALNUT_00003673 WALNUT_00030059 WALNUT_00022732
WALNUT_00002875 WALNUT_00032135 WALNUT_00024714 WALNUT_00014176 WALNUT_00030108 WALNUT_00025516 WALNUT_00009364 WALNUT_00016666 WALNUT_00017834 WALNUT_00005620 WALNUT_00020963 WALNUT_00021632 WALNUT_00011848 WALNUT_00022110 WALNUT_00013415 WALNUT_00027043 WALNUT_00028273 WALNUT_00010248 WALNUT_00002163 WALNUT_00012373 WALNUT_00013390 WALNUT_00024691 WALNUT_00009425 WALNUT_00022897 WALNUT_00017602
WALNUT_00008041 WALNUT_00006721 WALNUT_00008713 WALNUT_00019291 WALNUT_00011373 WALNUT_00018026 WALNUT_00011321 WALNUT_00021755 WALNUT_00025879 WALNUT_00026879 WALNUT_00027940 WALNUT_00008388 WALNUT_00015207 WALNUT_00023121 WALNUT_00000740 WALNUT_00007840 WALNUT_00001032 WALNUT_00027738 WALNUT_00027190 WALNUT_00016673 WALNUT_00026008 WALNUT_00002233 WALNUT_00020355 WALNUT_00003485 WALNUT_00013447
WALNUT_00001216 WALNUT_00020353 WALNUT_00031239 WALNUT_00014277 WALNUT_00021769 WALNUT_00026638 WALNUT_00005660 WALNUT_00026993 WALNUT_00023017 WALNUT_00013001 WALNUT_00013919 WALNUT_00006018 WALNUT_00009978 WALNUT_00017372 WALNUT_00031530 WALNUT_00021339 WALNUT_00006537 WALNUT_00001384 WALNUT_00013556 WALNUT_00028449 WALNUT_00012034 WALNUT_00012999 WALNUT_00000183 WALNUT_00020132 WALNUT_00020665
WALNUT_00017269 WALNUT_00018892 WALNUT_00007522 WALNUT_00003794 WALNUT_00022387 WALNUT_00013873 WALNUT_00013481 WALNUT_00020045 WALNUT_00028414 WALNUT_00002884 WALNUT_00001038 WALNUT_00031847 WALNUT_00018593 WALNUT_00027147 WALNUT_00009937 WALNUT_00008423 WALNUT_00007705 WALNUT_00003860 WALNUT_00009485 WALNUT_00025650 WALNUT_00023587 WALNUT_00000523 WALNUT_00014374 WALNUT_00019366 WALNUT_00012780
WALNUT_00006297 WALNUT_00029993 WALNUT_00013431 WALNUT_00022577 WALNUT_00002041 WALNUT_00008999 WALNUT_00021892 WALNUT_00024762 WALNUT_00018107 WALNUT_00029006 WALNUT_00007620 WALNUT_00027163 WALNUT_00012339 WALNUT_00019423 WALNUT_00026880 WALNUT_00012921 WALNUT_00007452 WALNUT_00024222 WALNUT_00020580 WALNUT_00009375 WALNUT_00021047 WALNUT_00028773 WALNUT_00015024 WALNUT_00013412 WALNUT_00026903
WALNUT_00003883 WALNUT_00018526 WALNUT_00014840 WALNUT_00003565 WALNUT_00019639 WALNUT_00018865 WALNUT_00015448 WALNUT_00023555 WALNUT_00019430 WALNUT_00002718 WALNUT_00001270 WALNUT_00018624 WALNUT_00027883 WALNUT_00028339 WALNUT_00001148 WALNUT_00017181 WALNUT_00028410 WALNUT_00021286 WALNUT_00018917 WALNUT_00010842 WALNUT_00019212 WALNUT_00000879 WALNUT_00022580 WALNUT_00004105 WALNUT_00026398
WALNUT_00004965 WALNUT_00003532 WALNUT_00007925 WALNUT_00003926 WALNUT_00012849 WALNUT_00000297 WALNUT_00030677 WALNUT_00016839 WALNUT_00002997 WALNUT_00024349 WALNUT_00030285 WALNUT_00025255 WALNUT_00024253 WALNUT_00007295 WALNUT_00026578 WALNUT_00011465 WALNUT_00015291 WALNUT_00019101 WALNUT_00018909 WALNUT_00004145 WALNUT_00022771 WALNUT_00028636 WALNUT_00020634 WALNUT_00027838 WALNUT_00018733
WALNUT_00021461 WALNUT_00026110 WALNUT_00012358 WALNUT_00007259 WALNUT_00030688 WALNUT_00007285 WALNUT_00028795 WALNUT_00007966 WALNUT_00018060 WALNUT_00031294 WALNUT_00008177 WALNUT_00003968 WALNUT_00028337 WALNUT_00018165 WALNUT_00013955 WALNUT_00021767 WALNUT_00010245 WALNUT_00000224 WALNUT_00016363 WALNUT_00020210 WALNUT_00031794 WALNUT_00003523 WALNUT_00019407 WALNUT_00027050 WALNUT_00026806
WALNUT_00019859 WALNUT_00016052 WALNUT_00017394 WALNUT_00006611 WALNUT_00009325 WALNUT_00028491 WALNUT_00028001 WALNUT_00019008 WALNUT_00024115 WALNUT_00009224 WALNUT_00022250 WALNUT_00029689 WALNUT_00022622 WALNUT_00031837 WALNUT_00027823 WALNUT_00005313 WALNUT_00030437 WALNUT_00017147 WALNUT_00026617 WALNUT_00023398 WALNUT_00007204 WALNUT_00028652 WALNUT_00026319 WALNUT_00020563 WALNUT_00003702
WALNUT_00029525 WALNUT_00006325 WALNUT_00007776 WALNUT_00014310 WALNUT_00025522 WALNUT_00005159 WALNUT_00007451 WALNUT_00020236 WALNUT_00016621 WALNUT_00016198 WALNUT_00025067 WALNUT_00018775 WALNUT_00007134 WALNUT_00011448 WALNUT_00005024 WALNUT_00009049 WALNUT_00004063 WALNUT_00013804 WALNUT_00021953 WALNUT_00001540 WALNUT_00016685 WALNUT_00016871 WALNUT_00002119 WALNUT_00013397 WALNUT_00015077
WALNUT_00029868 WALNUT_00026149 WALNUT_00005993 WALNUT_00020710 WALNUT_00003983 WALNUT_00016616 WALNUT_00013254 WALNUT_00010009 WALNUT_00021412 WALNUT_00013433 WALNUT_00018803 WALNUT_00023952 WALNUT_00009194 WALNUT_00029259 WALNUT_00023901 WALNUT_00011375 WALNUT_00018472 WALNUT_00013395 WALNUT_00003171 WALNUT_00003801 WALNUT_00011510 WALNUT_00022731 WALNUT_00013025 WALNUT_00003204 WALNUT_00024832
WALNUT_00020018 WALNUT_00010762 WALNUT_00009087 WALNUT_00010364 WALNUT_00006829 WALNUT_00004999 WALNUT_00013344 WALNUT_00020905 WALNUT_00022985 WALNUT_00003750 WALNUT_00019905 WALNUT_00006785 WALNUT_00023084 WALNUT_00012667 WALNUT_00025204 WALNUT_00020198 WALNUT_00026366 WALNUT_00027196 WALNUT_00014358 WALNUT_00019502 WALNUT_00009851 WALNUT_00001024 WALNUT_00014276 WALNUT_00012289 WALNUT_00012512
WALNUT_00017200 WALNUT_00024748 WALNUT_00000780 WALNUT_00016041 WALNUT_00027523 WALNUT_00013743 WALNUT_00022867 WALNUT_00000691 WALNUT_00007051 WALNUT_00024845 WALNUT_00003915 WALNUT_00014430 WALNUT_00002687 WALNUT_00000741 WALNUT_00005907 WALNUT_00007997 WALNUT_00000991 WALNUT_00025116 WALNUT_00012436 WALNUT_00007857 WALNUT_00018732 WALNUT_00011856 WALNUT_00013911 WALNUT_00027229 WALNUT_00025610
WALNUT_00030217 WALNUT_00007733 WALNUT_00001309 WALNUT_00022626 WALNUT_00012606 WALNUT_00017700 WALNUT_00024764 WALNUT_00007358 WALNUT_00022748 WALNUT_00010062 WALNUT_00007890 WALNUT_00021671 WALNUT_00029316 WALNUT_00029004 WALNUT_00026567 WALNUT_00031699 WALNUT_00018545 WALNUT_00017875 WALNUT_00004719 WALNUT_00026305 WALNUT_00029022 WALNUT_00011651 WALNUT_00025154 WALNUT_00015218 WALNUT_00019085
WALNUT_00022923 WALNUT_00013952 WALNUT_00030124 WALNUT_00001172 WALNUT_00010263 WALNUT_00028017 WALNUT_00023975 WALNUT_00004012 WALNUT_00006828 WALNUT_00003765 WALNUT_00000739 WALNUT_00007393 WALNUT_00002126 WALNUT_00005678 WALNUT_00004986 WALNUT_00002111 WALNUT_00007337 WALNUT_00024164 WALNUT_00008366 WALNUT_00010612 WALNUT_00027328 WALNUT_00001139 WALNUT_00022147 WALNUT_00031003 WALNUT_00017984
WALNUT_00017590 WALNUT_00017751 WALNUT_00026263 WALNUT_00026917 WALNUT_00006760 WALNUT_00023712 WALNUT_00017410 WALNUT_00010122 WALNUT_00011596 WALNUT_00024757 WALNUT_00009744 WALNUT_00021949 WALNUT_00013673 WALNUT_00010141 WALNUT_00012584 WALNUT_00028361 WALNUT_00025915 WALNUT_00001385 WALNUT_00012708 WALNUT_00001679 WALNUT_00013089 WALNUT_00020404 WALNUT_00030502 WALNUT_00007093 WALNUT_00022693
WALNUT_00003894 WALNUT_00000450 WALNUT_00021702 WALNUT_00008658 WALNUT_00018563 WALNUT_00025910 WALNUT_00011951 WALNUT_00027661 WALNUT_00026826 WALNUT_00004192 WALNUT_00026229 WALNUT_00003114 WALNUT_00003949 WALNUT_00016051 WALNUT_00025607 WALNUT_00031818 WALNUT_00013682 WALNUT_00015265 WALNUT_00000925 WALNUT_00011075 WALNUT_00021598 WALNUT_00013321 WALNUT_00009748 WALNUT_00014848 WALNUT_00028196
WALNUT_00013921 WALNUT_00008682 WALNUT_00024390 WALNUT_00025819 WALNUT_00018536 WALNUT_00021360 WALNUT_00025359 WALNUT_00022382 WALNUT_00018203 WALNUT_00015612 WALNUT_00012244 WALNUT_00005877 WALNUT_00007266 WALNUT_00016630 WALNUT_00009591 WALNUT_00030647 WALNUT_00007486 WALNUT_00031369 WALNUT_00018401 WALNUT_00010647 WALNUT_00003337 WALNUT_00023073 WALNUT_00028267 WALNUT_00026388 WALNUT_00001814
WALNUT_00012830 WALNUT_00002869 WALNUT_00032107 WALNUT_00018151 WALNUT_00028477 WALNUT_00010477 WALNUT_00012065 WALNUT_00028495 WALNUT_00024713 WALNUT_00010073 WALNUT_00024690 WALNUT_00013100 WALNUT_00015403 WALNUT_00006249 WALNUT_00019816 WALNUT_00021998 WALNUT_00009149 WALNUT_00022180 WALNUT_00027817 WALNUT_00019119 WALNUT_00016469 WALNUT_00014125 WALNUT_00030224 WALNUT_00009528 WALNUT_00018615
WALNUT_00023671 WALNUT_00003109 WALNUT_00010781 WALNUT_00025878 WALNUT_00018247 WALNUT_00002676 WALNUT_00021543 WALNUT_00010648 WALNUT_00001769 WALNUT_00024330 WALNUT_00004863 WALNUT_00021240 WALNUT_00021544 WALNUT_00023863 WALNUT_00026436 WALNUT_00002518 WALNUT_00017037 WALNUT_00015440 WALNUT_00031966 WALNUT_00019399 WALNUT_00009826 WALNUT_00019571 WALNUT_00021174 WALNUT_00029013 WALNUT_00006921
WALNUT_00020923 WALNUT_00001069 WALNUT_00019703 WALNUT_00009907 WALNUT_00014533 WALNUT_00027146 WALNUT_00003776 WALNUT_00014117 WALNUT_00011446 WALNUT_00006951 WALNUT_00004966 WALNUT_00030287 WALNUT_00018515 WALNUT_00023168 WALNUT_00007741 WALNUT_00029207 WALNUT_00007188 WALNUT_00011148 WALNUT_00002898 WALNUT_00027093 WALNUT_00009196 WALNUT_00028095 WALNUT_00008987 WALNUT_00030658 WALNUT_00031920
WALNUT_00005466 WALNUT_00001872 WALNUT_00024420 WALNUT_00006050 WALNUT_00028299 WALNUT_00029968 WALNUT_00030940 WALNUT_00000811 WALNUT_00027715 WALNUT_00005609 WALNUT_00008831 WALNUT_00000878 WALNUT_00025816 WALNUT_00028460 WALNUT_00013002 WALNUT_00009636 WALNUT_00031130 WALNUT_00002993 WALNUT_00013590 WALNUT_00020261 WALNUT_00004462 WALNUT_00027955 WALNUT_00006049 WALNUT_00006940 WALNUT_00022666
WALNUT_00005162 WALNUT_00026259 WALNUT_00023172 WALNUT_00002773 WALNUT_00018226 WALNUT_00007531 WALNUT_00027205 WALNUT_00012929 WALNUT_00009697 WALNUT_00012041 WALNUT_00023566 WALNUT_00027179 WALNUT_00012595 WALNUT_00004333 WALNUT_00023698 WALNUT_00030349 WALNUT_00031473 WALNUT_00012481 WALNUT_00001756 WALNUT_00018991 WALNUT_00008079 WALNUT_00013686 WALNUT_00011004 WALNUT_00017480 WALNUT_00009436
WALNUT_00025279 WALNUT_00005320 WALNUT_00018420 WALNUT_00004060 WALNUT_00022013 WALNUT_00015525 WALNUT_00006880 WALNUT_00010797 WALNUT_00001082 WALNUT_00030840 WALNUT_00005724 WALNUT_00024656 WALNUT_00031235 WALNUT_00017268 WALNUT_00026664 WALNUT_00027053 WALNUT_00027545 WALNUT_00002325 WALNUT_00022983 WALNUT_00004216 WALNUT_00029789 WALNUT_00013582 WALNUT_00024986 WALNUT_00020023 WALNUT_00019104
WALNUT_00017320 WALNUT_00023881 WALNUT_00014286 WALNUT_00031523 WALNUT_00015928 WALNUT_00007505 WALNUT_00022844 WALNUT_00016482 WALNUT_00024238 WALNUT_00024062 WALNUT_00012011 WALNUT_00000806 WALNUT_00007858 WALNUT_00007359 WALNUT_00029903 WALNUT_00000123 WALNUT_00002157 WALNUT_00025800 WALNUT_00027265 WALNUT_00031673 WALNUT_00025648 WALNUT_00021404 WALNUT_00021244 WALNUT_00022744 WALNUT_00027094
WALNUT_00015204 WALNUT_00008357 WALNUT_00004828 WALNUT_00012090 WALNUT_00006736 WALNUT_00020354 WALNUT_00020806 WALNUT_00016503 WALNUT_00011227 WALNUT_00012945 WALNUT_00018899 WALNUT_00005572 WALNUT_00029264 WALNUT_00005863 WALNUT_00030330 WALNUT_00030823 WALNUT_00012389 WALNUT_00008534 WALNUT_00020909 WALNUT_00020828 WALNUT_00020450 WALNUT_00026512 WALNUT_00021609 WALNUT_00024167 WALNUT_00007069
WALNUT_00002829 WALNUT_00016002 WALNUT_00013802 WALNUT_00022343 WALNUT_00002934 WALNUT_00010132 WALNUT_00029225 WALNUT_00004049 WALNUT_00002169 WALNUT_00015322 WALNUT_00008026 WALNUT_00027120 WALNUT_00025738 WALNUT_00019465 WALNUT_00010873 WALNUT_00006335 WALNUT_00005790 WALNUT_00028905 WALNUT_00024493 WALNUT_00017229 WALNUT_00014910 WALNUT_00023882 WALNUT_00011109 WALNUT_00032157 WALNUT_00012936
WALNUT_00012298 WALNUT_00006326 WALNUT_00010144 WALNUT_00020853 WALNUT_00000695 WALNUT_00032105 WALNUT_00018589 WALNUT_00003431 WALNUT_00022639 WALNUT_00003624 WALNUT_00031508 WALNUT_00009056 WALNUT_00028602 WALNUT_00003684 WALNUT_00010996 WALNUT_00024514 WALNUT_00031758 WALNUT_00018272 WALNUT_00031225 WALNUT_00003962 WALNUT_00009952 WALNUT_00009589 WALNUT_00010365 WALNUT_00025308 WALNUT_00015633
WALNUT_00008954 WALNUT_00008489 WALNUT_00022993 WALNUT_00014334 WALNUT_00002284 WALNUT_00002212 WALNUT_00010018 WALNUT_00005612 WALNUT_00021641 WALNUT_00014903 WALNUT_00003833 WALNUT_00017843 WALNUT_00026091 WALNUT_00008760 WALNUT_00002604 WALNUT_00018644 WALNUT_00014906 WALNUT_00008259 WALNUT_00001484 WALNUT_00009432 WALNUT_00001301 WALNUT_00024710 WALNUT_00018791 WALNUT_00015220 WALNUT_00026539
WALNUT_00012771 WALNUT_00005927 WALNUT_00028251 WALNUT_00010336 WALNUT_00027900 WALNUT_00011181 WALNUT_00011568 WALNUT_00002462 WALNUT_00009582 WALNUT_00014569 WALNUT_00007367 WALNUT_00013831 WALNUT_00007422 WALNUT_00000558 WALNUT_00024108 WALNUT_00015643 WALNUT_00019192 WALNUT_00002286 WALNUT_00008556 WALNUT_00024969 WALNUT_00028777 WALNUT_00002122 WALNUT_00009289 WALNUT_00018661 WALNUT_00013828
WALNUT_00024069 WALNUT_00026643 WALNUT_00026211 WALNUT_00014361 WALNUT_00021935 WALNUT_00009446 WALNUT_00010313 WALNUT_00017484 WALNUT_00000672 WALNUT_00015769 WALNUT_00016160 WALNUT_00003290 WALNUT_00002599 WALNUT_00016234 WALNUT_00022973 WALNUT_00011958 WALNUT_00031144 WALNUT_00015644 WALNUT_00017930 WALNUT_00015747 WALNUT_00007596 WALNUT_00025875 WALNUT_00015354 WALNUT_00011523 WALNUT_00007900
WALNUT_00021999 WALNUT_00002128 WALNUT_00001670 WALNUT_00022972 WALNUT_00001196 WALNUT_00023344 WALNUT_00018120 WALNUT_00020684 WALNUT_00002796 WALNUT_00027756 WALNUT_00008490 WALNUT_00006356 WALNUT_00015868 WALNUT_00023887 WALNUT_00001525 WALNUT_00011193 WALNUT_00024355 WALNUT_00021506 WALNUT_00001551 WALNUT_00013316 WALNUT_00006879 WALNUT_00027831 WALNUT_00023528 WALNUT_00024142 WALNUT_00025450
WALNUT_00009402 WALNUT_00008902 WALNUT_00013975 WALNUT_00018098 WALNUT_00018163 WALNUT_00004882 WALNUT_00006324 WALNUT_00006136 WALNUT_00022294 WALNUT_00001893 WALNUT_00007713 WALNUT_00022940 WALNUT_00000624 WALNUT_00009366 WALNUT_00009898 WALNUT_00030082 WALNUT_00023921 WALNUT_00015394 WALNUT_00007735 WALNUT_00016412 WALNUT_00018861 WALNUT_00006014 WALNUT_00010574 WALNUT_00008289 WALNUT_00005481
WALNUT_00014720 WALNUT_00006027 WALNUT_00004274 WALNUT_00000432 WALNUT_00002471 WALNUT_00020660 WALNUT_00000254 WALNUT_00027193 WALNUT_00010592 WALNUT_00014618 WALNUT_00018267 WALNUT_00007828 WALNUT_00006954 WALNUT_00000448 WALNUT_00005996 WALNUT_00005588 WALNUT_00005079 WALNUT_00029471 WALNUT_00012881 WALNUT_00016407 WALNUT_00017264 WALNUT_00024370 WALNUT_00028520 WALNUT_00011484 WALNUT_00024416
WALNUT_00005319 WALNUT_00030343 WALNUT_00016265 WALNUT_00010713 WALNUT_00004894 WALNUT_00016971 WALNUT_00008957 WALNUT_00000688 WALNUT_00025427 WALNUT_00008269 WALNUT_00012211 WALNUT_00001371 WALNUT_00000100 WALNUT_00030364 WALNUT_00025807 WALNUT_00009873 WALNUT_00015039 WALNUT_00009742 WALNUT_00001085 WALNUT_00029590 WALNUT_00025534 WALNUT_00023197 WALNUT_00025059 WALNUT_00005358 WALNUT_00027563
WALNUT_00006658 WALNUT_00000311 WALNUT_00013024 WALNUT_00009459 WALNUT_00025001 WALNUT_00020407 WALNUT_00017543 WALNUT_00020474 WALNUT_00003282 WALNUT_00014220 WALNUT_00022503 WALNUT_00018294 WALNUT_00007613 WALNUT_00020486 WALNUT_00003890 WALNUT_00012071 WALNUT_00005485 WALNUT_00018469 WALNUT_00026273 WALNUT_00006294 WALNUT_00008835 WALNUT_00014598 WALNUT_00026738 WALNUT_00002589 WALNUT_00026027
WALNUT_00015737 WALNUT_00016142 WALNUT_00017657 WALNUT_00017800 WALNUT_00017146 WALNUT_00008245 WALNUT_00005574 WALNUT_00029670 WALNUT_00027070 WALNUT_00021250 WALNUT_00000515 WALNUT_00030919 WALNUT_00001638 WALNUT_00007982 WALNUT_00005332 WALNUT_00019997 WALNUT_00005519 WALNUT_00025870 WALNUT_00002159 WALNUT_00016750 WALNUT_00000322 WALNUT_00019867 WALNUT_00018970 WALNUT_00023021 WALNUT_00030204
WALNUT_00003031 WALNUT_00010228 WALNUT_00008012 WALNUT_00009501 WALNUT_00020174 WALNUT_00026210 WALNUT_00020303 WALNUT_00023740 WALNUT_00019376 WALNUT_00026472 WALNUT_00021257 WALNUT_00020080 WALNUT_00025901 WALNUT_00011617 WALNUT_00009761 WALNUT_00007893 WALNUT_00030406 WALNUT_00014087 WALNUT_00014998 WALNUT_00011791 WALNUT_00005443 WALNUT_00005054 WALNUT_00005346 WALNUT_00015425 WALNUT_00011050
WALNUT_00000737 WALNUT_00003909 WALNUT_00025752 WALNUT_00027977 WALNUT_00031200 WALNUT_00015427 WALNUT_00026332 WALNUT_00029694 WALNUT_00019432 WALNUT_00009807 WALNUT_00027480 WALNUT_00015620 WALNUT_00019780 WALNUT_00024166 WALNUT_00006655 WALNUT_00003767 WALNUT_00018286 WALNUT_00018579 WALNUT_00026367 WALNUT_00005342 WALNUT_00003430 WALNUT_00029205 WALNUT_00002238 WALNUT_00019834 WALNUT_00020671
WALNUT_00021992 WALNUT_00012521 WALNUT_00030216 WALNUT_00027314 WALNUT_00000445 WALNUT_00014755 WALNUT_00010668 WALNUT_00024675 WALNUT_00000643 WALNUT_00012862 WALNUT_00009555 WALNUT_00005583 WALNUT_00028954 WALNUT_00026182 WALNUT_00023499 WALNUT_00026254 WALNUT_00017681 WALNUT_00028450 WALNUT_00005428 WALNUT_00002694 WALNUT_00005006 WALNUT_00026877 WALNUT_00013361 WALNUT_00010834 WALNUT_00001587
WALNUT_00003969 WALNUT_00011319 WALNUT_00015341 WALNUT_00020231 WALNUT_00008035 WALNUT_00012980 WALNUT_00027401 WALNUT_00004546 WALNUT_00010027 WALNUT_00012649 WALNUT_00003955 WALNUT_00009004 WALNUT_00002154 WALNUT_00001240 WALNUT_00015386 WALNUT_00017904 WALNUT_00019302 WALNUT_00018089 WALNUT_00005112 WALNUT_00021405 WALNUT_00002309 WALNUT_00019436 WALNUT_00019869 WALNUT_00025824 WALNUT_00012294
WALNUT_00013363 WALNUT_00013296 WALNUT_00027295 WALNUT_00002756 WALNUT_00023050 WALNUT_00012576 WALNUT_00000934 WALNUT_00014402 WALNUT_00020027 WALNUT_00002550 WALNUT_00015773 WALNUT_00022805 WALNUT_00026953 WALNUT_00016392 WALNUT_00009903 WALNUT_00030648 WALNUT_00002475 WALNUT_00019475 WALNUT_00007648 WALNUT_00015013 WALNUT_00029509 WALNUT_00027712 WALNUT_00001940 WALNUT_00003406 WALNUT_00002190
WALNUT_00009314 WALNUT_00007483 WALNUT_00015450 WALNUT_00015185 WALNUT_00015324 WALNUT_00027777 WALNUT_00025246 WALNUT_00017554 WALNUT_00029735 WALNUT_00032367 WALNUT_00013245 WALNUT_00010047 WALNUT_00021773 WALNUT_00024233 WALNUT_00027374 WALNUT_00013864 WALNUT_00000781 WALNUT_00019369 WALNUT_00025314 WALNUT_00022080 WALNUT_00022267 WALNUT_00017199 WALNUT_00020372 WALNUT_00022765 WALNUT_00022460
WALNUT_00006807 WALNUT_00008864 WALNUT_00017582 WALNUT_00007656 WALNUT_00016890 WALNUT_00004682 WALNUT_00001177 WALNUT_00031902 WALNUT_00025433 WALNUT_00007693 WALNUT_00017036 WALNUT_00016122 WALNUT_00025478 WALNUT_00020264 WALNUT_00004156 WALNUT_00010565 WALNUT_00007011 WALNUT_00001977 WALNUT_00000298 WALNUT_00028366 WALNUT_00028345 WALNUT_00008188 WALNUT_00014846 WALNUT_00024613 WALNUT_00000480
WALNUT_00000961 WALNUT_00021669 WALNUT_00014475 WALNUT_00016339 WALNUT_00006362 WALNUT_00008068 WALNUT_00000439 WALNUT_00011560 WALNUT_00005876 WALNUT_00006872 WALNUT_00002476 WALNUT_00004059 WALNUT_00030447 WALNUT_00015616 WALNUT_00029503 WALNUT_00030841 WALNUT_00002291 WALNUT_00008387 WALNUT_00017824 WALNUT_00013477 WALNUT_00017274 WALNUT_00000433 WALNUT_00008267 WALNUT_00014781 WALNUT_00016622
WALNUT_00004448 WALNUT_00029994 WALNUT_00021887 WALNUT_00004597 WALNUT_00012820 WALNUT_00004256 WALNUT_00014006 WALNUT_00010932 WALNUT_00030667 WALNUT_00028966 WALNUT_00022475 WALNUT_00023295 WALNUT_00017769 WALNUT_00031785 WALNUT_00021967 WALNUT_00014605 WALNUT_00008889 WALNUT_00020464 WALNUT_00002776 WALNUT_00012099 WALNUT_00008848 WALNUT_00016245 WALNUT_00022453 WALNUT_00032237 WALNUT_00024530
WALNUT_00006105 WALNUT_00014142 WALNUT_00013232 WALNUT_00011101 WALNUT_00027750 WALNUT_00010145 WALNUT_00006336 WALNUT_00030613 WALNUT_00019187 WALNUT_00018731 WALNUT_00004467 WALNUT_00007267 WALNUT_00014355 WALNUT_00008568 WALNUT_00023723 WALNUT_00003009 WALNUT_00023989 WALNUT_00021007 WALNUT_00020173 WALNUT_00024124 WALNUT_00029400 WALNUT_00004802 WALNUT_00020928 WALNUT_00021920 WALNUT_00031531
WALNUT_00022516 WALNUT_00030468 WALNUT_00019232 WALNUT_00027263 WALNUT_00003068 WALNUT_00026065 WALNUT_00006699 WALNUT_00023666 WALNUT_00007441 WALNUT_00013727 WALNUT_00017417 WALNUT_00003634 WALNUT_00028895 WALNUT_00014818 WALNUT_00001042 WALNUT_00021802 WALNUT_00019810 WALNUT_00012162 WALNUT_00015103 WALNUT_00004173 WALNUT_00016618 WALNUT_00008230 WALNUT_00014766 WALNUT_00005970 WALNUT_00024476
WALNUT_00005088 WALNUT_00012746 WALNUT_00013427 WALNUT_00024515 WALNUT_00014091 WALNUT_00024999 WALNUT_00022543 WALNUT_00000904 WALNUT_00014814 WALNUT_00008341 WALNUT_00006423 WALNUT_00005325 WALNUT_00022629 WALNUT_00024629 WALNUT_00016254 WALNUT_00001886 WALNUT_00010014 WALNUT_00020181 WALNUT_00008807 WALNUT_00007353 WALNUT_00018490 WALNUT_00020814 WALNUT_00002469 WALNUT_00008502 WALNUT_00021954
WALNUT_00022259 WALNUT_00030578 WALNUT_00013131 WALNUT_00030058 WALNUT_00003896 WALNUT_00020348 WALNUT_00018241 WALNUT_00001946 WALNUT_00031303 WALNUT_00015904 WALNUT_00022264 WALNUT_00004708 WALNUT_00008235 WALNUT_00015899 WALNUT_00000349 WALNUT_00010093 WALNUT_00018279 WALNUT_00012637 WALNUT_00032053 WALNUT_00020237 WALNUT_00002109 WALNUT_00006818 WALNUT_00019362 WALNUT_00005753 WALNUT_00001748
WALNUT_00012867 WALNUT_00020716 WALNUT_00017360 WALNUT_00020346 WALNUT_00012611 WALNUT_00007029 WALNUT_00022859 WALNUT_00027217 WALNUT_00008523 WALNUT_00004311 WALNUT_00031238 WALNUT_00023224 WALNUT_00012105 WALNUT_00004334 WALNUT_00013666 WALNUT_00024224 WALNUT_00002024 WALNUT_00012964 WALNUT_00025765 WALNUT_00025764 WALNUT_00023653 WALNUT_00021667 WALNUT_00003234 WALNUT_00005368 WALNUT_00004003
WALNUT_00011401 WALNUT_00009550 WALNUT_00005321 WALNUT_00027489 WALNUT_00007606 WALNUT_00014983 WALNUT_00005164 WALNUT_00006229 WALNUT_00024404 WALNUT_00002288 WALNUT_00024037 WALNUT_00008879 WALNUT_00025287 WALNUT_00020383 WALNUT_00013852 WALNUT_00002177 WALNUT_00015054 WALNUT_00001369 WALNUT_00031344 WALNUT_00000472 WALNUT_00026478 WALNUT_00015423 WALNUT_00001860 WALNUT_00002620 WALNUT_00000564
WALNUT_00009098 WALNUT_00016788 WALNUT_00016877 WALNUT_00018885 WALNUT_00023440 WALNUT_00012555 WALNUT_00010163 WALNUT_00010810 WALNUT_00001944 WALNUT_00004918 WALNUT_00023563 WALNUT_00006945 WALNUT_00029802 WALNUT_00013659 WALNUT_00007917 WALNUT_00001296 WALNUT_00002774 WALNUT_00006421 WALNUT_00015723 WALNUT_00023266 WALNUT_00010124 WALNUT_00015067 WALNUT_00015876 WALNUT_00002090 WALNUT_00017777
WALNUT_00008335 WALNUT_00000790 WALNUT_00023747 WALNUT_00017529 WALNUT_00008159 WALNUT_00008300 WALNUT_00020211 WALNUT_00018679 WALNUT_00009886 WALNUT_00028250 WALNUT_00007340 WALNUT_00004276 WALNUT_00014083 WALNUT_00022476 WALNUT_00008449 WALNUT_00032416 WALNUT_00029460 WALNUT_00008580 WALNUT_00008539 WALNUT_00030752 WALNUT_00018342 WALNUT_00015665 WALNUT_00022327 WALNUT_00021806 WALNUT_00023259
WALNUT_00020751 WALNUT_00024712 WALNUT_00014635 WALNUT_00031251 WALNUT_00009255 WALNUT_00018960 WALNUT_00011745 WALNUT_00011989 WALNUT_00028467 WALNUT_00001620 WALNUT_00028858 WALNUT_00019082 WALNUT_00017567 WALNUT_00010916 WALNUT_00007193 WALNUT_00020506 WALNUT_00019249 WALNUT_00026501 WALNUT_00018233 WALNUT_00001900 WALNUT_00025929 WALNUT_00012175 WALNUT_00024805 WALNUT_00005044 WALNUT_00008830
WALNUT_00013768 WALNUT_00031430 WALNUT_00023126 WALNUT_00019568 WALNUT_00007066 WALNUT_00013561 WALNUT_00015152 WALNUT_00002374 WALNUT_00019054 WALNUT_00024543 WALNUT_00008828 WALNUT_00023255 WALNUT_00024208 WALNUT_00022220 WALNUT_00029623 WALNUT_00005399 WALNUT_00000524 WALNUT_00001505 WALNUT_00004784 WALNUT_00024435 WALNUT_00023292 WALNUT_00010890 WALNUT_00029794 WALNUT_00026998 WALNUT_00027149
WALNUT_00009566

Regulon: WALNUT_00027887 targets
